Organism: Clostridium isatidis. Proteins placed by automatic annotation (unreviewed entries).

Sub-pathway: N(2)-acetyl-L-ornithine from L-glutamate
Step 1 of 4: amino-acid N-acetyltransferase (EC 2.3.1.1); glutamate N-acetyltransferase (EC 2.3.1.35). Genes: argJ (BEN51_08155, A0A343JD44)
  L-glutamate + acetyl-CoA = N-acetyl-L-glutamate + CoA + H(+) [RHEA:24292]
  N(2)-acetyl-L-ornithine + L-glutamate = N-acetyl-L-glutamate + L-ornithine [RHEA:15349]
Step 2 of 4: acetylglutamate kinase (EC 2.7.2.8). Genes: argB (BEN51_08160, A0A343JD45)
  N-acetyl-L-glutamate + ATP = N-acetyl-L-glutamyl 5-phosphate + ADP [RHEA:14629]
Step 3 of 4: N-acetyl-gamma-glutamyl-phosphate reductase (EC 1.2.1.38). Genes: argC (BEN51_08150, A0A343JD43)
  N-acetyl-L-glutamate 5-semialdehyde + phosphate + NADP(+) = N-acetyl-L-glutamyl 5-phosphate + NADPH + H(+) [RHEA:21588]
Step 4 of 4: acetylornithine transaminase (EC 2.6.1.11). Genes: argD (BEN51_08165, A0A343JD46)
  N(2)-acetyl-L-ornithine + 2-oxoglutarate = N-acetyl-L-glutamate 5-semialdehyde + L-glutamate [RHEA:18049]

Sub-pathway: carbamoyl phosphate from bicarbonate
Step 1 of 1: carbamoyl-phosphate synthase (glutamine-hydrolyzing) (EC 6.3.5.5); carbamoyl-phosphate synthase (ammonia) (EC 6.3.4.16). Genes: carB (BEN51_06965, A0A343JCH1)
  hydrogencarbonate + L-glutamine + 2 ATP + H2O = carbamoyl phosphate + L-glutamate + 2 ADP + phosphate + 2 H(+) [RHEA:18633]
  hydrogencarbonate + NH4(+) + 2 ATP = carbamoyl phosphate + 2 ADP + phosphate + 2 H(+) [RHEA:18029]

Sub-pathway: L-arginine from L-ornithine and carbamoyl phosphate
Step 2 of 3: argininosuccinate synthase (EC 6.3.4.5). Genes: argG (BEN51_08385, A0A343JD89)
  L-citrulline + L-aspartate + ATP = 2-(N(omega)-L-arginino)succinate + AMP + diphosphate + H(+) [RHEA:10932]
Step 3 of 3: argininosuccinate lyase (EC 4.3.2.1). Genes: argH (BEN51_08390, A0A343JD90)
  2-(N(omega)-L-arginino)succinate = fumarate + L-arginine [RHEA:24020]

Not placed at a step:
Other members. Genes: argR (BEN51_04135, A0A343JAY7)

Pathway: L-arginine biosynthesis (amino-acid biosynthesis) in Clostridium isatidis.
